One subsystem of EMBL GEMs Micromonospora narathiwatensis DSM 45248, a genome-scale metabolic model of Micromonospora narathiwatensis DSM 45248: 20 reactions and 19 genes.
The model file names no subsystems; reactions are grouped by the subsystem or pathway that their identifiers have in BiGG, VMH, KEGG or MetaCyc, so a group may be only a fragment of its pathway.

1. 3-hydroxyisobutyryl-CoA hydrolase, EC 3.1.2.4
   H2O + (S)-3-Hydroxyisobutyryl-CoA → Coenzyme A + H+ + 3-Hydroxy-2-methylpropanoate  (cytosol)
   Genes: WP_091198784.1

2. 3-hydroxyisobutyrate dehydrogenase, EC 1.1.1.35
   Nicotinamide adenine dinucleotide + 3-Hydroxy-2-methylpropanoate → H+ + Nicotinamide adenine dinucleotide - reduced + (S)-Methylmalonate semialdehyde  (cytosol)
   Genes: WP_091200712.1

3. Acetolactate synthase, EC 2.2.1.6
   H+ + 2 Pyruvate → (S)-2-Acetolactate + CO2  (cytosol)
   Genes: (WP_091190199.1 and WP_091190312.1) or (WP_091190310.1 and WP_091190312.1) or (WP_091190312.1 and WP_091201431.1)

4. Ketol-acid reductoisomerase (2,3-dihydroxy-3-methylbutanoate), EC 1.1.1.86
   (R)-2,3-Dihydroxy-3-methylbutanoate + Nicotinamide adenine dinucleotide phosphate ⇌ (S)-2-Acetolactate + H+ + Nicotinamide adenine dinucleotide phosphate - reduced  (cytosol)
   Genes: WP_091190316.1

5. Acyl CoA dehydrogenase  isobutyryl CoA, EC 1.3.99.2
   O2 + 2 Isobutyryl-CoA → 2 H2O + 2 2-Methylprop-2-enoyl-CoA  (cytosol)
   Genes: WP_091198856.1 or WP_091199842.1

6. Dihydroxy-acid dehydratase (2,3-dihydroxy-3-methylbutanoate), EC 4.2.1.9
   (R)-2,3-Dihydroxy-3-methylbutanoate → 3-Methyl-2-oxobutanoate + H2O  (cytosol)
   Genes: WP_091190303.1

7. 2-isopropylmalate synthase, EC 2.3.3.13
   3-Methyl-2-oxobutanoate + Acetyl-CoA + H2O → 3-Carboxy-3-hydroxy-4-methylpentanoate + Coenzyme A + H+  (cytosol)
   Genes: WP_091190344.1 or WP_091199192.1

8. 2-isopropylmalate hydratase, EC 4.2.1.33
   2-Isopropylmaleate + H2O ⇌ 3-Carboxy-3-hydroxy-4-methylpentanoate  (cytosol)
   Genes: WP_091190392.1 and WP_091190395.1

9. Valine dehydrogenase, EC 1.4.1.23, 1.4.1.9
   H2O + Nicotinamide adenine dinucleotide + L-Valine ⇌ 3-Methyl-2-oxobutanoate + H+ + Nicotinamide adenine dinucleotide - reduced + Ammonium  (cytosol)
   Genes: WP_091200134.1

10. Valine transaminase, EC 2.6.1.6
   2-Oxoglutarate + L-Valine ⇌ 3-Methyl-2-oxobutanoate + L-Glutamate  (cytosol)
   Genes: WP_091190329.1

11. Isoleucine transaminase, EC 2.6.1.42
   2-Oxoglutarate + L-Isoleucine ⇌ (S)-3-Methyl-2-oxopentanoate + L-Glutamate  (cytosol)
   Genes: WP_091190329.1

12. Leucine transaminase, EC 2.6.1.67
   2-Oxoglutarate + L-Leucine ⇌ 4-Methyl-2-oxopentanoate + L-Glutamate  (cytosol)
   Genes: WP_091190329.1

13. L leucine dehydrogenase, EC 1.4.1.9
   H2O + L-Leucine + Nicotinamide adenine dinucleotide ⇌ 4-Methyl-2-oxopentanoate + H+ + Nicotinamide adenine dinucleotide - reduced + Ammonium  (cytosol)
   Genes: WP_091200134.1

14. 3-isopropylmalate dehydrogenase, EC 1.1.1.85
   3-Carboxy-2-hydroxy-4-methylpentanoate + Nicotinamide adenine dinucleotide → 3-Carboxy-4-methyl-2-oxopentanoate + H+ + Nicotinamide adenine dinucleotide - reduced  (cytosol)
   Genes: WP_091190325.1

15. 2-Oxo-4-methyl-3-carboxypentanoate decarboxylation, EC 1.1.1.85
   3-Carboxy-4-methyl-2-oxopentanoate + H+ → 4-Methyl-2-oxopentanoate + CO2  (cytosol)
   Genes: none (spontaneous)

16. 3-isopropylmalate dehydratase, EC 4.2.1.33
   3-Carboxy-2-hydroxy-4-methylpentanoate ⇌ 2-Isopropylmaleate + H2O  (cytosol)
   Genes: WP_091190392.1 and WP_091190395.1

17. L-threonine deaminase, EC 4.3.1.19
   L-Threonine → 2-Oxobutanoate + Ammonium  (cytosol)
   Genes: WP_091200252.1 or WP_091201286.1

18. 2-aceto-2-hydroxybutanoate synthase, EC 2.2.1.6
   2-Oxobutanoate + H+ + Pyruvate → (S)-2-Aceto-2-hydroxybutanoate + CO2  (cytosol)

19. Ketol-acid reductoisomerase (2-Acetolactate), EC 1.1.1.86
   (S)-2-Aceto-2-hydroxybutanoate + H+ + Nicotinamide adenine dinucleotide phosphate - reduced ⇌ (R)-2,3-Dihydroxy-3-methylpentanoate + Nicotinamide adenine dinucleotide phosphate  (cytosol)
   Genes: WP_091190316.1

20. Dihydroxy-acid dehydratase (2,3-dihydroxy-3-methylpentanoate), EC 4.2.1.9
   (R)-2,3-Dihydroxy-3-methylpentanoate → (S)-3-Methyl-2-oxopentanoate + H2O  (cytosol)
   Genes: WP_091190303.1

Genes: WP_091198784.1, WP_091190199.1, WP_091190312.1, WP_091190310.1, WP_091201431.1, WP_091198856.1, WP_091199842.1, WP_091190303.1, WP_091200712.1, WP_091190329.1, WP_091190325.1, WP_091190392.1, WP_091190395.1, WP_091190344.1, WP_091199192.1, WP_091190316.1, WP_091200134.1, WP_091200252.1, WP_091201286.1

Subsystem: Valine, leucine, and isoleucine metabolism